A KEGG organism pathway
Organism: Nocardioides faecalis (Prokaryotes > Bacteria > Actinomycetota > Nocardioides)
The steps and any description are KEGG's general ones. This genome's genes are matched to them by orthology.

Reaction sequence 1:
1. L-Aspartate => Iminoaspartate. L-Aspartate + Oxygen <=> Iminoaspartate + Hydrogen peroxide (R00481, EC 1.4.3.16). Catalysed by L-aspartate oxidase: KG111_01770.
2. Iminoaspartate => Quinolinate. Quinolinate + 2 H2O + Orthophosphate <=> Iminoaspartate + Glycerone phosphate (R04292, EC 2.5.1.72). Catalysed by quinolinate synthase: nadA (KG111_11235).
3. Quinolinate => Nicotinate D-ribonucleotide. Nicotinate D-ribonucleotide + Diphosphate + CO2 <=> Quinolinate + 5-Phospho-alpha-D-ribose 1-diphosphate (R03348, EC 2.4.2.19). Catalysed by nicotinate-nucleotide pyrophosphorylase (carboxylating): nadC (KG111_01775).
4. Nicotinate D-ribonucleotide <=> Deamino-NAD+. ATP + Nicotinate D-ribonucleotide <=> Diphosphate + Deamino-NAD+ (R03005, EC 2.7.7.18). Catalysed by nicotinate-nucleotide adenylyltransferase: nadD (KG111_05610).
5. Deamino-NAD+ => NAD+. ATP + Deamino-NAD+ + L-Glutamine + H2O <=> AMP + Diphosphate + NAD+ + L-Glutamate (R00257, EC 6.3.5.1). Catalysed by NAD+ synthase (glutamine-hydrolysing): KG111_06640.

Further reactions:
* Maleic acid <=> Fumarate (R01087, EC 5.2.1.1). Catalysed by maleate isomerase: KG111_02695, KG111_04870, KG111_12045.
* Succinate semialdehyde => Succinate. Succinate semialdehyde + NAD+ + H2O <=> Succinate + NADH + H+ (R00713, EC 1.2.1.16). Catalysed by succinate-semialdehyde dehydrogenase / glutarate-semialdehyde dehydrogenase: KG111_03460, KG111_04240, KG111_14660, KG111_17495, KG111_17970.
* Succinate semialdehyde => Succinate. Succinate semialdehyde + NADP+ + H2O <=> Succinate + NADPH + H+ (R00714, EC 1.2.1.16, 1.2.1.79). Catalysed by succinate-semialdehyde dehydrogenase / glutarate-semialdehyde dehydrogenase: KG111_03460, KG111_04240, KG111_14660, KG111_17495, KG111_17970.
* (2R,3S)-2,3-Dimethylmalate <=> Propanoate + Pyruvate (R01355, EC 4.1.3.32). Catalysed by 2,3-dimethylmalate lyase: KG111_04820, KG111_05725.
* Nicotinate D-ribonucleoside <=> Nicotinate. Nicotinate D-ribonucleoside + Orthophosphate <=> Nicotinate + alpha-D-Ribose 1-phosphate + H+ (R02295, EC 2.4.2.1). Catalysed by purine-nucleoside phosphorylase: KG111_03815.
* Deamino-NAD+ => Nicotinate D-ribonucleotide. Deamino-NAD+ + H2O <=> AMP + Nicotinate D-ribonucleotide (R03004, EC 3.6.1.22). Catalysed by NAD+ diphosphatase: nudC (KG111_12345).
* Nicotinamide => Nicotinate. Nicotinamide + H2O <=> Nicotinate + Ammonia (R01268, EC 3.5.1.19). Catalysed by nicotinamidase/pyrazinamidase: KG111_07460.
* NAD+ => Nicotinamide D-ribonucleotide. NAD+ + H2O <=> AMP + Nicotinamide D-ribonucleotide (R00103, EC 3.6.1.22). Catalysed by NAD+ diphosphatase: nudC.
* Nicotinamide D-ribonucleotide <=> NAD+. ATP + Nicotinamide D-ribonucleotide <=> Diphosphate + NAD+ (R00137, EC 2.7.7.18). Catalysed by nicotinate-nucleotide adenylyltransferase: nadD.
* NAD+ => NADP+. ATP + NAD+ <=> ADP + NADP+ (R00104, EC 2.7.1.23). Catalysed by NAD+ kinase: KG111_09885.
* NAD+ => Nicotinamide. NAD+ + Histone N6-acetyl-L-lysine + H2O <=> Nicotinamide + Histone-L-lysine + O-Acetyl-ADP-ribose + H+ (R10633, EC 2.3.1.286). Catalysed by NAD-dependent protein deacetylase/lipoamidase: cobB (KG111_16975).
* NAD+ => Nicotinamide. NAD+ + Protein N6-acetyl-L-lysine + H2O <=> Nicotinamide + Protein lysine + O-Acetyl-ADP-ribose + H+ (R10634, EC 2.3.1.286). Catalysed by NAD-dependent protein deacetylase/lipoamidase: cobB.
* NAD+ <=> NADP+. NADPH + NAD+ + H+ <=> NADP+ + NADH + H+ (R13176, EC 7.1.1.1). Catalysed by proton-translocating NAD(P)+ transhydrogenase subunit alpha: KG111_16915; proton-translocating NAD(P)+ transhydrogenase subunit beta: pntB (KG111_16920).
* Nicotinamide D-ribonucleotide => Nicotinate D-ribonucleotide. Nicotinamide D-ribonucleotide + H2O <=> Nicotinate D-ribonucleotide + Ammonia (R02322, EC 3.5.1.42). Catalysed by nicotinamide-nucleotide amidase: KG111_07415.
* Nicotinamide-beta-riboside <=> Nicotinamide. Nicotinamide-beta-riboside + Orthophosphate <=> Nicotinamide + alpha-D-Ribose 1-phosphate (R02294, EC 2.4.2.1). Catalysed by purine-nucleoside phosphorylase: KG111_03815.

Name of this pathway: Nicotinate and nicotinamide metabolism - Nocardioides faecalis
KEGG pathway nfc00760
Class: Metabolism > Metabolism of cofactors and vitamins

Modules complete in this genome:
* NAD biosynthesis, aspartate => quinolinate => NAD (M00115)
